Organism: Atopobium deltae. Proteins placed by automatic annotation (unreviewed entries).

Member: phosphatidylglycerol--prolipoprotein diacylglyceryl transferase (EC 2.5.1.145). Genes: lgt (HMPREF3192_01215, A0A133XQN1)
  L-cysteinyl-[prolipoprotein] + a 1,2-diacyl-sn-glycero-3-phospho-(1'-sn-glycerol) = an S-1,2-diacyl-sn-glyceryl-L-cysteinyl-[prolipoprotein] + sn-glycerol 1-phosphate + H(+) [RHEA:56712]

Pathway: lipoprotein biosynthesis (diacylglyceryl transfer) (protein modification) in Atopobium deltae.
